Glutathione metabolism in Neisseria mucosa C102
Subsystem of AGORA2 Neisseria mucosa C102, a genome-scale metabolic model of Neisseria mucosa C102, version 2.01. It holds 8 reactions and 10 genes.
Reactions are grouped by the subsystem they have in other AGORA2 strains.

1. (5-Glutamyl)-peptide:amino-acid 5-glutamyltransferase (5GLUP5T1), EC 2.3.2.2
   L-3-Cyanoalanine + L-glutamate + H+ ⇌ gamma-Glutamyl-beta-cyanoalanine + H2O  (cytoplasm)
   Genes: HMPREF0604_RS05805

2. (5-Glutamyl)-peptide:amino-acid 5-glutamyltransferase (5GLUP5T2), EC 2.3.2.2
   L-3-Cyanoalanine + L-glutamate + 2 H+ → gamma-Glutamyl-3-aminopropiononitrile + CO2 + H2O  (cytoplasm)
   Genes: HMPREF0604_RS05805

3. Alanyl Aminopeptidase (Cys-Gly) (AMPTASECG), EC 3.4.11.1, 3.4.11.2, 3.4.11.23, 3.4.13.-, 3.4.13.18
   L-cysteinylglycine + H2O → L-cysteine + Glycine  (cytoplasm)
   Genes: HMPREF0604_RS10155 or HMPREF0604_RS00305 or HMPREF0604_RS07775 or WP_003746223.1

4. Gamma-Glutamylcysteine Synthetase (GLUCYS), EC 6.3.2.2
   ATP + L-cysteine + L-glutamate → ADP + gamma-L-Glutamyl-L-cysteine + H+ + phosphate  (cytoplasm)
   Genes: WP_003746611.1

5. Glutathione Synthetase (GTHS), EC 6.3.2.3
   ATP + gamma-L-Glutamyl-L-cysteine + Glycine → ADP + Reduced glutathione + H+ + phosphate  (cytoplasm)
   Genes: HMPREF0604_RS01080 or WP_003749324.1

6. Glutathione:poly(4-glutamyl-cysteinyl)glycine 4-glutamylcysteinyltransferase (PGCGGCT)
   (gamma-Glutamylcysteine)n-glycine + Reduced glutathione ⇌ [Glu(-Cys)]n+1-Gly + Glycine  (cytoplasm)
   Genes: WP_003747740.1

7. Gamma-glutamyltransferase (GGTA), EC 2.3.2.2
   L-cysteinylglycine + L-glutamate → Reduced glutathione + H2O  (cytoplasm)
   Genes: HMPREF0604_RS05805

8. trypanothione:hydroperoxide oxidoreductase (TPTHOR)
   N1,N8-Bis(glutathionyl)spermidine + Hydroperoxide ⇌ H2O + ROH + Trypanothione disulfide  (cytoplasm)
   Genes: WP_003745910.1

Genes: HMPREF0604_RS05805, HMPREF0604_RS10155, HMPREF0604_RS00305, HMPREF0604_RS07775, WP_003746223.1, WP_003746611.1, HMPREF0604_RS01080, WP_003749324.1, WP_003747740.1, WP_003745910.1